# Slc2a7
Organism: Mus musculus (translated from human by orthology)
Evidence: text mining, prediction, high-throughput screens or automatic expansion of pathway diagrams; not curated as such by hand
Identifier: B1ARZ3

Text-mined or predicted regulation:
Cebpa (CCAAT/enhancer-binding protein alpha) regulates transcription of Slc2a7 [PAZAR, DoRothEA confidence D; PMID 20219941]
Transcription factors without a cited paper, each regulates transcription of Slc2a7: Ctcf, Egr1, Foxp1, Tfap2c [PAZAR, DoRothEA confidence D]